L-histidine biosynthesis in Rhodoplanes elegans

Class: Amino-acid biosynthesis. Proteins placed by automatic annotation (unreviewed entries).

Sub-pathway: L-histidine from 5-phospho-alpha-D-ribose 1-diphosphate
Step 1 of 9: ATP phosphoribosyltransferase (EC 2.4.2.17). Genes: hisG (CH338_18195, A0A327KDG6)
  1-(5-phospho-beta-D-ribosyl)-ATP + diphosphate = 5-phospho-alpha-D-ribose 1-diphosphate + ATP [RHEA:18473]
Step 2 of 9: phosphoribosyl-ATP diphosphatase (EC 3.6.1.31). Genes: hisE (CH338_19445, A0A327KB71), hisE (CH338_21970, A0A327KEW9)
  1-(5-phospho-beta-D-ribosyl)-ATP + H2O = 1-(5-phospho-beta-D-ribosyl)-5'-AMP + diphosphate + H(+) [RHEA:22828]
Step 3 of 9: phosphoribosyl-AMP cyclohydrolase (EC 3.5.4.19); phosphoribosyl-ATP diphosphatase (EC 3.6.1.31). Genes: hisI (CH338_21150, A0A327K8K2)
  1-(5-phospho-beta-D-ribosyl)-5'-AMP + H2O = 1-(5-phospho-beta-D-ribosyl)-5-[(5-phospho-beta-D-ribosylamino)methylideneamino]imidazole-4-carboxamide [RHEA:20049]
  1-(5-phospho-beta-D-ribosyl)-ATP + H2O = 1-(5-phospho-beta-D-ribosyl)-5'-AMP + diphosphate + H(+) [RHEA:22828]
Step 4 of 9: 1-(5-phosphoribosyl)-5-[(5-phosphoribosylamino)methylideneamino]imidazole-4-carboxamide isomerase (EC 5.3.1.16). Genes: hisA (CH338_19460, A0A327KAB4)
  1-(5-phospho-beta-D-ribosyl)-5-[(5-phospho-beta-D-ribosylamino)methylideneamino]imidazole-4-carboxamide = 5-[(5-phospho-1-deoxy-D-ribulos-1-ylimino)methylamino]-1-(5-phospho-beta-D-ribosyl)imidazole-4-carboxamide [RHEA:15469]
Step 5 of 9: imidazole glycerol-phosphate synthase (EC 4.3.2.10). Genes: hisF (CH338_19450, A0A327KCE6)
  5-[(5-phospho-1-deoxy-D-ribulos-1-ylimino)methylamino]-1-(5-phospho-beta-D-ribosyl)imidazole-4-carboxamide + L-glutamine = D-erythro-1-(imidazol-4-yl)glycerol 3-phosphate + 5-amino-1-(5-phospho-beta-D-ribosyl)imidazole-4-carboxamide + L-glutamate + H(+) [RHEA:24793]
Step 5 of 9: imidazole glycerol-phosphate synthase (EC 4.3.2.10); glutaminase (EC 3.5.1.2). Genes: hisH (CH338_19465, A0A327KJ62)
  5-[(5-phospho-1-deoxy-D-ribulos-1-ylimino)methylamino]-1-(5-phospho-beta-D-ribosyl)imidazole-4-carboxamide + L-glutamine = D-erythro-1-(imidazol-4-yl)glycerol 3-phosphate + 5-amino-1-(5-phospho-beta-D-ribosyl)imidazole-4-carboxamide + L-glutamate + H(+) [RHEA:24793]
  L-glutamine + H2O = L-glutamate + NH4(+) [RHEA:15889]
Step 6 of 9: imidazoleglycerol-phosphate dehydratase (EC 4.2.1.19). Genes: hisB (CH338_19475, A0A327KB01)
  D-erythro-1-(imidazol-4-yl)glycerol 3-phosphate = 3-(imidazol-4-yl)-2-oxopropyl phosphate + H2O [RHEA:11040]
Step 7 of 9: histidinol-phosphate transaminase (EC 2.6.1.9). Genes: hisC (CH338_08610, A0A327KQS3)
  L-histidinol phosphate + 2-oxoglutarate = 3-(imidazol-4-yl)-2-oxopropyl phosphate + L-glutamate [RHEA:23744]
Step 8 of 9: histidinol-phosphatase (EC 3.1.3.15). Genes: CH338_28615 (A0A327JSD8)
  L-histidinol phosphate + H2O = L-histidinol + phosphate [RHEA:14465]
Step 9 of 9: histidinol dehydrogenase (EC 1.1.1.23). Genes: hisD (CH338_15075, A0A327KI12)
  L-histidinol + 2 NAD(+) + H2O = L-histidine + 2 NADH + 3 H(+) [RHEA:20641]
